MapMan bin: Cell cycle organisation > DNA replication > maturation > ribonuclease H2 complex > subunit B
Species: Erigeron canadensis
Database: MapMan bin assignment (PLAZA 5.0)
Identifier: 13.2.4.1.2
Parent bin: Cell cycle organisation > DNA replication > maturation > ribonuclease H2 complex

Genes assigned to this bin (1):
- ECA233G2337
